Embryonic stem cell pluripotency pathways
Mus musculus pathway, WikiPathways WP3931
This pathway was inferred from Mus musculus pathway "ESC Pluripotency Pathways", WP339 revision 9831, with a 97.0% conversion rate.
Classified as: embryonic stem cell; the extracellular signal-regulated Raf/Mek/Erk signaling pathway

The cytokine LIF and its downstream effector STAT3 are essential for maintenance of pluripotency in mouse ES cells. The requirement for the transcription factor Oct3/4 for ES cell pluripotency is also well-documented. However, LIF is not involved in self-renewal of human ES cells, suggesting that other pathways must play an important role in this process. The importance of other signal transduction pathways, including BMP and Wnt signalings, as well as novel transcription factors such as Nanog, is now being recognized. 
Pathway source: Intracellular Signaling Pathways Regulating Pluripotency of Embryonic Stem Cells, Okita et al, Current Stem Cell Research and Therapy, 2006, 1, 103-111.

Proteins on this pathway have targeted assays available via the CPTAC Assay Portal.

Steps of the pathway (the order is not curated; it follows the arrows of the diagram):
1. Group object (Wnt3, Wnt5b, Wnt7a, Wnt5a, Wnt16, Wnt10a, Wnt7b, Wnt2, Wnt9b, Wnt3a, Wnt11, Wnt4, Wnt1, Wnt6, Wnt10b, Wnt2b) -> Fzd6:Fzd4:Fzd8:Fzd9:Fzd2:Fzd5:Fzd7:Fzd1:Lrp5:Fzd3:Lrp6 complex
2. Fzd6:Fzd4:Fzd8:Fzd9:Fzd2:Fzd5:Fzd7:Fzd1:Lrp5:Fzd3:Lrp6 complex -> Group object (Dvl3, Dvl1, Dvl2)
3. Group object (Dvl3, Dvl1, Dvl2) -| Axin1
4. Group object (Fgf1, Fgf16, Fgf6, Fgf15, Fgf22, Fgf10, Fgf9, Fgf20, Fgf11, Fgf17, Fgf18, Fgf14, Fgf23, Fgf5, Fgf2, Fgf12, Fgf21, Fgf3, Fgf13, Fgf7, Fgf8, Fgf4) -> Group object (Fgfr1, Fgfr3, Fgfr4 {P}, Fgfr2)
5. Group object (Fgfr1, Fgfr3, Fgfr4 {P}, Fgfr2) -> Group object (Sos1, Grb2)
6. Group object (Sos1, Grb2) -> Gab1
7. Gab1 -> Group object (Pik3cd, Pik3r2)
8. Nog -| Bmp4
9. Bmp4 -> Actr2:Bmpr1a:Acvr1:Bmpr2:Acvr2b:Bmpr1b complex
10. Group object (Pdgfa, Pdgfb) -> Group object (Pdgfra, Pdgfrb {P})
11. Group object (Pdgfra, Pdgfrb {P}) -> Group object (Sos1, Grb2)
12. Group object (Pdgfra, Pdgfrb {P}) -> Group object (Pik3cd, Pik3r2)
13. Egf -> Egfr {P}
14. Egfr {P} -> Group object (Sos1, Grb2)
15. Lif -> Group object (Jak1, Il6st, Lifr)
16. Dorsomorphin -| Actr2:Bmpr1a:Acvr1:Bmpr2:Acvr2b:Bmpr1b complex
17. Lrp5 -> PDE; PKC; JNK (Ca²⁺) (dashed line)
18. PIP2 {P} -> PIP3 (promoted by Group object (Pik3cd, Pik3r2))
19. PIP3 -> PIP2 (promoted by Pten)
20. PIP3 binds Group object (Akt3, Akt2, Akt1)
21. Group object (Akt3, Akt2, Akt1) -> (Mdm2, Mtor, IKK)
22. Group object (Akt3, Akt2, Akt1) -| Group object (Mapk7, Mapk1, Mapk6, Mapk4, Mapk12)
23. Group object (Akt3, Akt2, Akt1) -| Gsk3b
24. Group object (Mapk7, Mapk1, Mapk6, Mapk4, Mapk12) -> (Jun, Elk1, Fos)
25. (Jun, Elk1, Fos) -| Self-renewal
26. Gsk3b -| Myc
27. Myc -> Self-renewal
28. Ptpn11 -> Ptpn11 {P} (with Jak1; this step binds Binding)
29. Ptpn11 {P} binds Gab1
30. Ptpn11 {P} binds Grb2
31. Group object (Smad5, Smad1, SMAD9) -> Group object (Smad1 {P}, Smad5 {P}, SMAD9 {P}) (inhibited by Group object (Smad7, Smad6))
32. Group object (Smad1 {P}, Smad5 {P}, SMAD9 {P}) -> Smad5:Smad1:SMAD9:Smad4 complex (inhibited by Group object (Smad7, Smad6); promoted by Smad4)
33. Smad5:Smad1:SMAD9:Smad4 complex -| Group object (Mapk7, Mapk1, Mapk6, Mapk4, Mapk12)
34. Smad5:Smad1:SMAD9:Smad4 complex -> Smad1:Smad5:SMAD9:Smad4 complex
35. Smad1:Smad5:SMAD9:Smad4 complex drives transcription or translation of Self-renewal (dashed line)
36. Stat3 -> Stat3 {P} (with Jak1)
37. Stat3 {P} -> Group object (Stat3 {P}) (dashed line)
38. Group object (Stat3 {P}) -> Group object (Stat3 {P})
39. Group object (Stat3 {P}) drives transcription or translation of Myc
40. GPCR-arrestin signals -> Group object (Dvl3, Dvl1, Dvl2) (dashed line)
41. Eras -> Group object (Pik3cd, Pik3r2)
42. Gi signaling -> Group object (Mapk7, Mapk1, Mapk6, Mapk4, Mapk12) (dashed line)
43. G12 signaling -> Group object (Akt3, Akt2, Akt1) (dashed line)
44. Ctnnb1 -> Ctnnb1 {P} (with Gsk3b:Axin1:Apc complex)
45. Ctnnb1 -> Group object (Hnf1a, Ctnnb1)
46. Ctnnb1 {P} -> Degradation of beta-catenin (dashed line)
47. Group object (Hnf1a, Ctnnb1) drives transcription or translation of Self-renewal (dashed line)
48. (GDP, Hras) -> (Hras, GTP) (with Group object (Sos1, Grb2))
49. (Hras, GTP) -> (GDP, Hras)
50. (Hras, GTP) -> Group object (Braf, Raf1, Araf)
51. Group object (Braf, Raf1, Araf) -> Group object (Map2k1, Map2k3, Selenop, Map2k5, Map2k6, Map2k2)
52. Group object (Map2k1, Map2k3, Selenop, Map2k5, Map2k6, Map2k2) -> Group object (Mapk7, Mapk1, Mapk6, Mapk4, Mapk12)

Gene products (118): Fzd6, Akt3, Dvl3, Actr2, Smad1, Gsk3b, Smad5, Myc, Hras, Bmpr1a, Braf, Pdgfa, Wnt3, Fgf1, Smad7, Wnt5b, Fgf16, Pdgfb, Fgf6, Fgf15, Acvr1, Fgfr1, Map2k1, Ctnnb1, Fzd4, Fgf22, Dvl1, Jak1, Bmpr2, Jun, Fgf10, Pik3cd, Fgf9, Fzd8, Stat3, Sos1, Fgf20, Akt2, Raf1, Fgf11, Wnt7a, Fzd9, Il6st, Fgfr3, Wnt5a, Mapk7, Fzd2, Fgf17, Fzd5, Wnt16, Fgf18, Fzd7, Fzd1, Egfr, Mdm2, Wnt10a, Acvr2b, Fgfr4, Fgfr2, Pdgfra, Mapk1, Nog, Araf, Mtor, Smad4, Wnt7b, Smad9, Map2k3, Selenop, Lif, Lifr, Wnt2, Map2k5, Pik3r2, Lrp5, Wnt9b, Axin1, Elk1, Fgf14, Wnt3a, Bmpr1b, Mapk6, Ptpn11, Fgf23, Fgf5, Gab1, Pten, Wnt11, Grb2, Dvl2, Apc, Akt1, Hnf1a, Wnt4, Smad6, Fgf2, Wnt1, Mapk4, Fgf12, Fgf21, Wnt6, Egf, Mapk12, Fzd3, Wnt10b, Pdgfrb, Fos, Fgf3, Fgf13, Map2k6, Map2k2, Fgf7, Bmp4, Fgf8, Eras, Fgf4, Wnt2b, Lrp6

Small molecules: Ca²⁺, PIP2, GDP, Dorsomorphin, PIP3, GTP

Diagram labels: Ras/ERK pathway; Wnt signaling; BMP signaling; LIF signaling; PI3 Kinase / Akt signaling; Non-canonical pathway; R-Smad / Co-Smad complex; Nucleus
Notes on components:
- Dorsomorphin: Also known as Compound C
Literature for components:
- Nog: PMID 15867910
- Dorsomorphin: PMID 18682835, 11602624
References:
- Yuasa S et al. (2005) Transient inhibition of BMP signaling by Noggin induces cardiomyocyte differentiation of mouse embryonic stem cells. Nat Biotechnol. PMID 15867910
- Okita K et al. (2006) Intracellular signaling pathways regulating pluripotency of embryonic stem cells. Curr Stem Cell Res Ther. PMID 18220859
- Zhou G et al. (2001) Role of AMP-activated protein kinase in mechanism of metformin action. J Clin Invest. PMID 11602624
- Hao J et al. (2008) Dorsomorphin, a selective small molecule inhibitor of BMP signaling, promotes cardiomyogenesis in embryonic stem cells. PLoS ONE. PMID 18682835